Organism: Vibrio celticus. Proteins placed by automatic annotation (unreviewed entries).

Sub-pathway: UDP from UMP (UMPK route)
Step 1 of 1: UMP kinase (EC 2.7.4.22). Genes: pyrH (R4NF61), pyrH (VCE7224_00154, A0A1C3J8G1)
  UMP + ATP = UDP + ADP [RHEA:24400]

Sub-pathway: CTP from UDP
Step 2 of 2: CTP synthase (glutamine hydrolyzing) (EC 6.3.4.2). Genes: pyrG (VCE7224_02449, A0A1C3JEY3)
  UTP + L-glutamine + ATP + H2O = CTP + L-glutamate + ADP + phosphate + 2 H(+) [RHEA:26426]
  UTP + NH4(+) + ATP = CTP + ADP + phosphate + 2 H(+) [RHEA:16597]
  L-glutamine + H2O = L-glutamate + NH4(+) [RHEA:15889]

Pathway: CTP biosynthesis via de novo pathway (pyrimidine metabolism) in Vibrio celticus.
